Pyridoxal 5'-phosphate biosynthesis in Trametes pubescens

Class: Cofactor biosynthesis. Proteins placed by automatic annotation (unreviewed entries).

Member: pyridoxal 5'-phosphate synthase (glutamine hydrolyzing) (EC 4.3.3.6). Genes: TRAPUB_163 (A0A1M2VN01)
  aldehydo-D-ribose 5-phosphate + D-glyceraldehyde 3-phosphate + L-glutamine = pyridoxal 5'-phosphate + L-glutamate + phosphate + 3 H2O + H(+) [RHEA:31507]
